Folate biosynthesis in Nitrosococcus halophilus Nc 4
Subsystem of EMBL GEMs Nitrosococcus halophilus Nc 4, a genome-scale metabolic model of Nitrosococcus halophilus Nc 4. It holds 3 reactions and 3 genes.
The model file names no subsystems; reactions are grouped by the subsystem or pathway that their identifiers have in BiGG, VMH, KEGG or MetaCyc, so a group may be only a fragment of its pathway.

- Dihydroneopterin => Glycolaldehyde + 2 Amino 4 hydroxy 6 hydroxymethyl 7 8 dihydropteridine in the cytosol. Dihydroneopterin aldolase, encoded by WP_013031147.1.
- 4-Aminobenzoate + 2 Amino 4 hydroxy 6 hydroxymethyl 7 8 dihydropteridine => Dihydropteroate + H2O in the cytosol. Dihydropteroate synthase, encoded by WP_013034573.1.
- Chorismate + Ammonium => 4-amino-4-deoxychorismate + H2O in the cytosol. PABB (EC 2.6.1.85), encoded by WP_013034744.1.